A KEGG organism pathway
Organism: Blautia hansenii (Prokaryotes > Bacteria > Clostridia > Blautia)
Genes are placed on KEGG's reference pathway by orthology. The organism may not use every step.

## Reaction sequence 1 (genes listed for only part of it)
Step 1: CO2 + D-Ribulose 1,5-bisphosphate => 3-Phospho-D-glycerate. Reaction R00024. No gene is listed for this step.
Step 2: 3-Phospho-D-glycerate => 3-Phospho-D-glyceroyl phosphate. ATP + 3-Phospho-D-glycerate <=> ADP + 3-Phospho-D-glyceroyl phosphate (R01512, EC 2.7.2.3). Catalysed by phosphoglycerate kinase: pgk (CGC63_10535).
Step 3: 3-Phospho-D-glyceroyl phosphate => D-Glyceraldehyde 3-phosphate. D-Glyceraldehyde 3-phosphate + Orthophosphate + NAD+ <=> 3-Phospho-D-glyceroyl phosphate + NADH + H+ (R01061, EC 1.2.1.12). Catalysed by glyceraldehyde 3-phosphate dehydrogenase (phosphorylating): gap (CGC63_10540).
Step 4: D-Glyceraldehyde 3-phosphate <=> Glycerone phosphate (R01015, EC 5.3.1.1). Catalysed by triosephosphate isomerase (TIM): CGC63_04495, CGC63_10530.
Step 5: D-Glyceraldehyde 3-phosphate + Glycerone phosphate => D-Fructose 1,6-bisphosphate. D-Fructose 1,6-bisphosphate <=> Glycerone phosphate + D-Glyceraldehyde 3-phosphate (R01068, EC 4.1.2.13). Catalysed by fructose-bisphosphate aldolase, class II: CGC63_04470, fba (CGC63_11215).
Step 6: D-Fructose 1,6-bisphosphate => D-Fructose 6-phosphate. D-Fructose 1,6-bisphosphate + H2O <=> D-Fructose 6-phosphate + Orthophosphate (R00762, EC 3.1.3.11). Catalysed by fructose-1,6-bisphosphatase III: CGC63_05275.
Step 7: D-Fructose 6-phosphate + D-Glyceraldehyde 3-phosphate <=> D-Erythrose 4-phosphate + D-Xylulose 5-phosphate (R01067, EC 2.2.1.1). Catalysed by transketolase: CGC63_14120, CGC63_14125.
Step 8: D-Erythrose 4-phosphate + Glycerone phosphate => Sedoheptulose 1,7-bisphosphate. Sedoheptulose 1,7-bisphosphate <=> Glycerone phosphate + D-Erythrose 4-phosphate (R01829, EC 4.1.2.13). Catalysed by fructose-bisphosphate aldolase, class II: CGC63_04470, fba.
Step 9: From the product of step 7: D-Erythrose 4-phosphate + D-Fructose 6-phosphate => Sedoheptulose 7-phosphate + D-Glyceraldehyde 3-phosphate. Sedoheptulose 7-phosphate + D-Glyceraldehyde 3-phosphate <=> D-Erythrose 4-phosphate + D-Fructose 6-phosphate (R08575, EC 2.2.1.2). Catalysed by transaldolase: fsa (CGC63_14130).
Step 10: From the product of step 8: Sedoheptulose 1,7-bisphosphate => Sedoheptulose 7-phosphate. Reaction R01845. No gene is listed for this step.
Step 11: Sedoheptulose 7-phosphate + D-Glyceraldehyde 3-phosphate <=> D-Ribose 5-phosphate + D-Xylulose 5-phosphate (R01641, EC 2.2.1.1). Catalysed by transketolase: CGC63_14120, CGC63_14125.
Step 12: D-Ribose 5-phosphate <=> D-Ribulose 5-phosphate (R01056, EC 5.3.1.6). Catalysed by ribose 5-phosphate isomerase B: rpiB (CGC63_02610).
Step 13: From the product of step 11: D-Xylulose 5-phosphate => D-Ribulose 5-phosphate. D-Ribulose 5-phosphate <=> D-Xylulose 5-phosphate (R01529, EC 5.1.3.1). Catalysed by ribulose-phosphate 3-epimerase: CGC63_10955.
Step 14: D-Ribulose 5-phosphate => D-Ribulose 1,5-bisphosphate. Reaction R01523. No gene is listed for this step.

## Further reactions
  Pyruvate => Phosphoenolpyruvate. ATP + Pyruvate + Orthophosphate <=> AMP + Phosphoenolpyruvate + Diphosphate (R00206, EC 2.7.9.1). Catalysed by pyruvate, orthophosphate dikinase: CGC63_04580.
  Oxaloacetate => Phosphoenolpyruvate. ATP + Oxaloacetate <=> ADP + Phosphoenolpyruvate + CO2 (R00341, EC 4.1.1.49). Catalysed by phosphoenolpyruvate carboxykinase (ATP): pckA (CGC63_06330).

Name of this pathway: Carbon fixation in photosynthetic organisms - Blautia hansenii
KEGG pathway bhan00710
Class: Metabolism > Energy metabolism
